PHAs Metabolism in Sphingomonas rubra CGMCC 1 9113
Subsystem of EMBL GEMs Sphingomonas rubra CGMCC 1 9113, a genome-scale metabolic model of Sphingomonas rubra CGMCC 1 9113. It holds 14 reactions and 1 gene.
The model file names no subsystems; reactions are grouped by the subsystem or pathway that their identifiers have in BiGG, VMH, KEGG or MetaCyc, so a group may be only a fragment of its pathway.

1. DPHAPC100
   Coenzyme A + C10:0-Medium-chain length Polyhydroxyalkanoate. => (R)-Hydroxydecanoyl-CoA + Medium-chain length Polyhydroxyalkanoate growing.  (cytosol)

2. PHAPC100
   (R)-Hydroxydecanoyl-CoA + Medium-chain length Polyhydroxyalkanoate growing. => Coenzyme A + C10:0-Medium-chain length Polyhydroxyalkanoate.  (cytosol)
   Genes: WP_093333071.1

3. PHAPC120
   (R)-3-Hydroxydodecanoyl-CoA + Medium-chain length Polyhydroxyalkanoate growing. => Coenzyme A + C12:0-Medium-chain length Polyhydroxyalkanoate.  (cytosol)
   Genes: WP_093333071.1

4. DPHAPC120
   Coenzyme A + C12:0-Medium-chain length Polyhydroxyalkanoate. => (R)-3-Hydroxydodecanoyl-CoA + Medium-chain length Polyhydroxyalkanoate growing.  (cytosol)

5. PHAPC121
   (R)-Hydroxydodecanoyl-5-en-CoA + Medium-chain length Polyhydroxyalkanoate growing. => Coenzyme A + C12:1-Medium-chain length Polyhydroxyalkanoate.  (cytosol)
   Genes: WP_093333071.1

6. DPHAPC121
   Coenzyme A + C12:1-Medium-chain length Polyhydroxyalkanoate. => (R)-Hydroxydodecanoyl-5-en-CoA + Medium-chain length Polyhydroxyalkanoate growing.  (cytosol)

7. PHAPC140
   (R)-3-hydroxytetradecanoyl-coa + Medium-chain length Polyhydroxyalkanoate growing. => Coenzyme A + C14:0-Medium-chain length Polyhydroxyalkanoate.  (cytosol)
   Genes: WP_093333071.1

8. DPHAPC140
   Coenzyme A + C14:0-Medium-chain length Polyhydroxyalkanoate. => (R)-3-hydroxytetradecanoyl-coa + Medium-chain length Polyhydroxyalkanoate growing.  (cytosol)

9. PHAPC141
   (R)-3-hydroxy-cis-myristol-7-eoyl-CoA + Medium-chain length Polyhydroxyalkanoate growing. => Coenzyme A + C14:1-Medium-chain length Polyhydroxyalkanoate.  (cytosol)
   Genes: WP_093333071.1

10. DPHAPC141
   Coenzyme A + C14:1-Medium-chain length Polyhydroxyalkanoate. => (R)-3-hydroxy-cis-myristol-7-eoyl-CoA + Medium-chain length Polyhydroxyalkanoate growing.  (cytosol)

11. PHAPC60
   (R)-Hydroxyhexanoyl-CoA + Medium-chain length Polyhydroxyalkanoate growing. => Coenzyme A + C6:0-Medium-chain length Polyhydroxyalkanoate  (cytosol)
   Genes: WP_093333071.1

12. DPHAPC60
   Coenzyme A + C6:0-Medium-chain length Polyhydroxyalkanoate => (R)-Hydroxyhexanoyl-CoA + Medium-chain length Polyhydroxyalkanoate growing.  (cytosol)

13. PHAPC80
   (R)-Hydroxyoctanoyl-CoA + Medium-chain length Polyhydroxyalkanoate growing. => Coenzyme A + C8:0-Medium-chain length Polyhydroxyalkanoate.  (cytosol)
   Genes: WP_093333071.1

14. DPHAPC80
   Coenzyme A + C8:0-Medium-chain length Polyhydroxyalkanoate. => (R)-Hydroxyoctanoyl-CoA + Medium-chain length Polyhydroxyalkanoate growing.  (cytosol)